Protein biosynthesis > translation initiation > mRNA loading > eIF4F mRNA unwinding complex > component eIF4E
Phyllostachys edulis, MapMan bin assignment (PLAZA 5.0)

Identifier: 17.4.2.3.1
Parent bin: Protein biosynthesis > translation initiation > mRNA loading > eIF4F mRNA unwinding complex

Genes assigned to this bin (2):
- PH02Gene20446
- PH02Gene39009
